RNA processing > RNA homeostasis > mRNA stress granule formation
Glycine max, MapMan bin assignment (MapMan store resource 533)

Identifier: 16.4.9
Parent bin: RNA processing > RNA homeostasis
Child terms with annotated genes: RNA processing > RNA homeostasis > mRNA stress granule formation > mRNA endoribonuclease (G3BP) (14); RNA processing > RNA homeostasis > mRNA stress granule formation > regulatory factor (TZF) (23); RNA processing > RNA homeostasis > mRNA stress granule formation > stress granule assembly factor (UBP1) (6); RNA processing > RNA homeostasis > mRNA stress granule formation > regulatory protein (UBA1/2) of UBP1 activity (10); RNA processing > RNA homeostasis > mRNA stress granule formation > regulatory factor (RBP45/47) (14); RNA processing > RNA homeostasis > mRNA stress granule formation > mRNA endoribonuclease (TSN) (4); RNA processing > RNA homeostasis > mRNA stress granule formation > regulatory protein (AN) (2)

RNA processing > RNA homeostasis > mRNA stress granule formation > mRNA endoribonuclease (G3BP) (14):
glyma.05g051000, glyma.07g225500, glyma.18g267400, LOC100783698, LOC100787900, LOC100795457, LOC100800392, LOC100801253, LOC100805494, LOC100805610, LOC100812165, LOC100816288, LOC100816544, LOC100817177

RNA processing > RNA homeostasis > mRNA stress granule formation > regulatory factor (TZF) (23):
C3H9 glyma.19g138400 LOC100778184 LOC100783376 LOC100784225 LOC100786368 LOC100787049 LOC100787878 LOC100791328 LOC100791806 LOC100792574 LOC100795085 LOC100800123 LOC100806121 LOC100808676 LOC100809761 LOC100810012 LOC100811289 LOC100812481 LOC100813554 LOC100813725 LOC100819521 LOC100820375

RNA processing > RNA homeostasis > mRNA stress granule formation > stress granule assembly factor (UBP1) (6):
LOC100777108, LOC100803322, LOC100813736, LOC100790916, LOC100814415, LOC100781227

RNA processing > RNA homeostasis > mRNA stress granule formation > regulatory protein (UBA1/2) of UBP1 activity (10):
- LOC100776220 (UBP1-associated protein 2C)
- LOC100776344 (heterogeneous nuclear ribonucleoprotein A/B-like)
- LOC100783742 (UBP1-associated protein 2B)
- LOC100784200 (UBP1-associated protein 2A)
- LOC100792637 (UBP1-associated protein 2B)
- LOC100794097 (UBP1-associated protein 2C)
- LOC100802911 (UBP1-associated protein 2C)
- LOC100804230 (UBP1-associated protein 2C)
- LOC100816590 (UBP1-associated protein 2C)
- LOC100819802 (UBP1-associated protein 2A)

RNA processing > RNA homeostasis > mRNA stress granule formation > regulatory factor (RBP45/47) (14):
- LOC100801446 (polyadenylate-binding protein RBP47C)
- LOC100814564 (polyadenylate-binding protein RBP47)
- LOC100819523 (polyadenylate-binding protein RBP47C)
- LOC100794427 (polyadenylate-binding protein RBP47B'-like)
- LOC100801562 (polyadenylate-binding protein RBP45)
- LOC100798089 (polyadenylate-binding protein RBP47)
- LOC100777830 (polyadenylate-binding protein RBP47C')
- LOC100814743 (polyadenylate-binding protein RBP45)
- LOC100813616 (polyadenylate-binding protein RBP47B')
- LOC100796848 (polyadenylate-binding protein RBP45)
- LOC100818294 (polyadenylate-binding protein RBP47B')
- LOC100794675 (polyadenylate-binding protein RBP45)
- LOC100799421 (polyadenylate-binding protein RBP47B')
- LOC100785454 (polyadenylate-binding protein RBP47C)

RNA processing > RNA homeostasis > mRNA stress granule formation > mRNA endoribonuclease (TSN) (4):
- LOC100782692 (ribonuclease TUDOR 1)
- LOC100794481 (ribonuclease TUDOR 1)
- LOC100802766 (ribonuclease TUDOR 1)
- LOC100809534 (ribonuclease TUDOR 1)

RNA processing > RNA homeostasis > mRNA stress granule formation > regulatory protein (AN) (2):
LOC100799136, LOC100819434
